Gut microbiome atlas model msp_1227c: Valine, leucine and isoleucine biosynthesis
Organism: Libanicoccus massiliensis (metagenomic species pangenome msp_1227c)
9 reactions.
The model file names no subsystems; reactions are grouped by the subsystem or pathway that their identifiers have in BiGG, VMH, KEGG or MetaCyc, so a group may be only a fragment of its pathway.

1. rxn00735, EC 1.1.1.85
   NADH + CO2 + 2-Oxobutyrate <=> NAD + D-erythro-3-Methylmalate  (cytosol)

2. rxn02751
   H2O + Citraconate <=> D-erythro-3-Methylmalate  (cytosol)

3. L-Valine:pyruvate aminotransferase, EC 2.6.1.66
   Pyruvate + L-Valine <=> L-Alanine + 3-Methyl-2-oxobutanoate  (cytosol)

4. 3-Carboxy-3-hydroxy-4-methylpentanoate 3-methyl-2-oxobutanoate-lyase, EC 2.3.3.13, 4.1.3.12
   H2O + Acetyl-CoA + 3-Methyl-2-oxobutanoate => CoA + H+ + 2-Isopropylmalate  (cytosol)

5. 2-Isopropylmalate hydro-lyase, EC 4.2.1.33
   2-Isopropylmalate <=> H2O + 2-Isopropylmaleate  (cytosol)

6. 3-Isopropylmalate hydro-lyase, EC 4.2.1.33
   3-Isopropylmalate <=> H2O + 2-Isopropylmaleate  (cytosol)

7. (R)-2-Methylmalate hydro-lyase, EC 4.2.1.35
   D-Citramalate <=> H2O + Citraconate  (cytosol)

8. 3-Isopropylmalate:NAD+ oxidoreductase, EC 1.1.1.85
   NAD + 3-Isopropylmalate <=> NADH + H+ + 2-isopropyl-3-oxosuccinate  (cytosol)

9. 2-aceto-2-hydroxybutanoate synthase, EC 4.1.3.18
   Pyruvate + H+ + 2-Oxobutyrate => CO2 + 2-Aceto-2-hydroxybutanoate  (cytosol)